# Neuroactive ligand signaling - Microcaecilia unicolor
KEGG pathway muo04082
Organism: Microcaecilia unicolor (Eukaryotes > Animals > Amphibians > Gymnophiona)
Projected from a reference pathway through KEGG orthologs, so not all of it need apply to this organism.
Class: Environmental Information Processing > Signaling molecules and interaction

Interactions and regulation (reference wiring, genes placed by orthology):
* Key: -> activation, -| inhibition, => induced expression, =| repressed expression, --- binding, -+- dissociation, ..> indirect effect, -/- lost interaction, ... state change.
* L-Glutamate is linked to GRM1/GRM5, GRM3 group (GRM3, GRM4, GRM7, GRM8, 115472007 [GRM2], 115472500 [GRM2], 115462393 [GRM6]), GRIN3A group (GRIN3A, GRIN1, GRIN2A, GRIN2B, GRIN2C, GRIN2D), GRIA1 group (GRIA1, GRIA2, GRIA3, GRIA4, 115459492 [GRIA2]), GRIK2 group (GRIK2, GRIK3, GRIK4, GRIK5) and SLC1A1 group (SLC1A1, SLC1A2, SLC1A3, SLC1A7, 115480807 [SLC1A6]) (relation type not given)
* GRM1/GRM5 -> 115463315 [GNAQ]; GNAS
* 115463315 [GNAQ] -> PLCB1 group (PLCB1, PLCB4, PLCB2, PLCB3, 115459092 [PLCB])
* PLCB1 group is linked to PRKCA/PRKCB/PRKCG via Diacylglycerol
* GNAS -> ADCY1 group (ADCY1, ADCY2, ADCY3, ADCY6, ADCY7, ADCY8, ADCY9, ADCY4, 115474547 [ADCY5], 115474650 [ADCY5])
* ADCY1 group is linked to PRKACB/115466106 [PKA] via 3',5'-Cyclic AMP
* GRM3 group -> GNB5 group (GNB5, GNAI3, GNAO1, GNB1, GNB3, GNG3, GNG5, GNG7, GNG10, GNG13, GNG2, GNG12, GNG8, 115478743 [GNAI], 115459126 [GNB2], 115460097 [GNG11])
* GNB5 group -| ADCY2 group (ADCY1, ADCY2, ADCY3, ADCY6, ADCY7, ADCY8, ADCY9, ADCY4, 115474547 [ADCY5], 115474650 [ADCY5], 115465237 [GABRR])
* Calcium cation/Sodium cation is linked to GRIN3A group (relation type not given)
* Sodium cation is linked to GRIA1 group (relation type not given)
* L-Adrenaline/L-Noradrenaline is linked to ADRA1B group (ADRA1B, 115461293 [ADRA1D], 115469327 [ADRA1A], 115471147 [ADRA1A]), ADRB1/ADRB2, ADRA2A group (ADRA2A, ADRA2B, ADRA2C, 115476142 [ADRA2A]) and SLC6A2 (relation type not given)
* ADRA1B group -> 115479534 [GNA11]/115463315 [GNAQ]
* 115479534 [GNA11]/115463315 [GNAQ] -> PLCB1 group
* ADRA2A group -> GNB5 group
* GNB5 group -| ADCY1 group
* ADRB1/ADRB2 -> GNAS
* L-Adrenaline/L-Noradrenaline is linked to SLC18A1/SLC18A2 (relation type not given)
* Sodium cation/Calcium cation is linked to GRIK2 group (relation type not given)
* L-Glutamate is linked to SLC17A7/SLC17A6/SLC17A8 (relation type not given)
* Histamine is linked to HRH1, HRH2/115462149 [HRH2] and HRH4 group (HRH4, HRH3, 115458614 [HRH3], 115469835 [HRH3]) (relation type not given)
* HRH4 group -> GNB5 group
* HRH2/115462149 [HRH2] -> GNAS
* HRH1 -> 115479534 [GNA11]/115463315 [GNAQ]
* Histamine is linked to SLC18A1/SLC18A2 (relation type not given)
* 4-Aminobutanoate is linked to GABBR1/GABBR2, GABRA4 group (GABRA4, GABRA2, GABRA3, GABRB1, GABRB2, GABRD, GABRG1, GABRG2, 115465237 [GABRR], 115476824 [GABRA], 115474893 [GABRE], 115474265 [GABRQ]) and SLC6A1/SLC6A11/SLC6A13 (relation type not given)
* GABBR1/GABBR2 -> GNB5 group
* Glycine is linked to GLRA1/GLRB/GLRA3 and SLC6A5/SLC6A9 (relation type not given)
* Cl- is linked to GLRA1/GLRB/GLRA3 (relation type not given)
* 4-Aminobutanoate is linked to SLC32A1 (relation type not given)
* ATP/ADP/UTP is linked to P2RY1 group (P2RY1, P2RY6, P2RY11, 115469636 [P2RY1], 115476087 [P2RY1], 115459678 [P2RY2], 115459679 [P2RY2], 115468377 [P2RY2], 115468378 [P2RY2]) (relation type not given)
* P2RY1 group -> 115479534 [GNA11]/115463315 [GNAQ]
* ATP is linked to P2RY11 (relation type not given)
* P2RY11 -> GNAS
* Acetylcholine is linked to CHRM1/CHRM3, CHRM2/CHRM4 and CHRNA4 group (CHRNA4, CHRNB2, CHRNB4, 115460603 [CHRNA3], 115460639 [CHRNA7]) (relation type not given)
* CHRM2/CHRM4 -> GNB5 group
* CHRM1/CHRM3 -> 115479534 [GNA11]/115463315 [GNAQ]
* Glycine is linked to SLC32A1 (relation type not given)
* ADP/UDP-glucose is linked to P2RY13/P2RY12/P2RY14 (relation type not given)
* P2RY13/P2RY12/P2RY14 -> GNB5 group
* ATP is linked to P2RX2/P2RX3/P2RX4 (relation type not given)
* ATP is linked to ADORA1/115457449 [ADORA1]/115482073 [ADORA3] (relation type not given)
* ADORA1/115457449 [ADORA1]/115482073 [ADORA3] -> GNAS
* Adenosine is linked to ADORA2A group (ADORA2A, ADORA2B, 115457450 [ADORA2A], 115476232 [ADORA2B]) (relation type not given)
* ADORA2A group -> GNB5 group
* Sodium cation/Calcium cation is linked to P2RX2/P2RX3/P2RX4 (relation type not given)
* ACHE is linked to CHAT via Choline
* CHAT is linked to SLC18A3 via Acetylcholine
* Sodium cation/Calcium cation is linked to CHRNA4 group (relation type not given)
* POMC -> MC3R/MC4R/115460254 [MC4R]
* MC3R/MC4R/115460254 [MC4R] -> GNAS
* ATP is linked to SLC17A9 (relation type not given)
* Dopamine is linked to DRD1, DRD5/115471161 [DRD5] and DRD2/DRD3/DRD4 (relation type not given)
* DRD1 -> 115463315 [GNAQ]
* DRD2/DRD3/DRD4 -> GNB5 group
* GNB5 group -| 115474547 [ADCY5]/115474650 [ADCY5]
* DRD5/115471161 [DRD5] -> GNAL/GNAS
* GNAL/GNAS -> 115474547 [ADCY5]/115474650 [ADCY5]
* 115474547 [ADCY5]/115474650 [ADCY5] is linked to PRKACB/115466106 [PKA] via 3',5'-Cyclic AMP
* Dopamine is linked to SLC18A1/SLC18A2 (relation type not given)
* AGRP -| MC3R/MC4R/115460254 [MC4R]
* POMC -> OGFRL1 group (OGFRL1, OGFR, OPRD1, OPRK1, OPRL1, OPRM1)
* OGFRL1 group -> GNB5 group
* PDYN -> OGFRL1 group
* TAC1 -> TACR1
* TACR1 -> 115479534 [GNA11]/115463315 [GNAQ]
* Serotonin is linked to HTR2A/HTR2C/HTR2B, HTR4 group (HTR4, HTR6, HTR7, 115462562 [HTR7]), HTR1A group (HTR1A, HTR1B, HTR1E, HTR1F, HTR1D, HTR5A, 115459552 [HTR5], 115475132 [HTR5]), 115472560 [HTR3] and SLC6A4/115479935 [SLC6A4] (relation type not given)
* HTR1A group -> GNB5 group
* HTR4 group -> GNAS
* HTR2A/HTR2C/HTR2B -> 115479534 [GNA11]/115463315 [GNAQ]
* TAC1 -> TACR2
* TACR2 -> 115479534 [GNA11]/115463315 [GNAQ]
* TACR3 -> 115479534 [GNA11]/115463315 [GNAQ]
* Sodium cation is linked to 115472560 [HTR3] (relation type not given)
* Serotonin is linked to SLC18A1/SLC18A2 (relation type not given)

Genes:
* CHAT (115471282): LOW QUALITY PROTEIN: choline O-acetyltransferase [K00623; EC 2.3.1.6]
* ACHE (115457768): acetylcholinesterase isoform X1 [K01049; EC 3.1.1.7]
* PRKCA (115473473): protein kinase C alpha type isoform X1 [K02677; EC 2.7.11.13]
* CHRM1 (115480321): muscarinic acetylcholine receptor M1 [K04129]
* CHRM2 (115479174): muscarinic acetylcholine receptor M2 [K04130]
* CHRM3 (115465712): muscarinic acetylcholine receptor M3 isoform X1 [K04131]
* CHRM4 (115468828): muscarinic acetylcholine receptor M4 isoform X1 [K04132]
* 115469327: alpha-1A adrenergic receptor-like [K04135]
* 115471147: alpha-1A adrenergic receptor-like [K04135]
* ADRA1B (115476849): LOW QUALITY PROTEIN: alpha-1B adrenergic receptor [K04136]
* 115461293: alpha-1D adrenergic receptor-like [K04137]
* ADRA2A (115469955): alpha-2A adrenergic receptor [K04138]
* 115476142: alpha-2Da adrenergic receptor-like [K04138]
* ADRA2B (115468072): alpha-2B adrenergic receptor [K04139]
* ADRA2C (115462586): alpha-2C adrenergic receptor [K04140]
* ADRB1 (115469915): beta-1 adrenergic receptor [K04141]
* ADRB2 (115475340): beta-2 adrenergic receptor isoform X1 [K04142]
* DRD1 (115476358): D(1A) dopamine receptor [K04144]
* DRD2 (115482040): D(2) dopamine receptor isoform X1 [K04145]
* DRD3 (115471328): D(3) dopamine receptor [K04146]
* DRD4 (115478783): D(4) dopamine receptor isoform X1 [K04147]
* HRH1 (115472704): histamine H1 receptor [K04149]
* 115462149: histamine receptor H2 [K04150]
* HRH2 (115476244): LOW QUALITY PROTEIN: histamine H2 receptor [K04150]
* HRH4 (115458467): histamine H3 receptor-like [K04151]
* 115458614: histamine H3 receptor-like [K04151]
* 115469835: histamine H3 receptor-like [K04151]
* HRH3 (115476879): histamine H3 receptor [K04151]
* HTR1A (115461880): LOW QUALITY PROTEIN: 5-hydroxytryptamine receptor 1A [K04153]
* HTR1B (115465221): 5-hydroxytryptamine receptor 1B [K04153]
* HTR1E (115465243): LOW QUALITY PROTEIN: 5-hydroxytryptamine receptor 1E [K04153]
* HTR1F (115470745): 5-hydroxytryptamine receptor 1F [K04153]
* HTR1D (115480510): 5-hydroxytryptamine receptor 1D [K04153]
* HTR2A (115468640): 5-hydroxytryptamine receptor 2A [K04157]
* HTR2C (115474771): 5-hydroxytryptamine receptor 2C [K04157]
* HTR2B (115478451): 5-hydroxytryptamine receptor 2B [K04157]
* HTR4 (115476584): 5-hydroxytryptamine receptor 4 [K04160]
* 115459552: 5-hydroxytryptamine receptor 5A-like [K04161]
* HTR5A (115466865): 5-hydroxytryptamine receptor 5A [K04161]
* 115475132: 5-hydroxytryptamine receptor 5A-like [K04161]
* HTR6 (115482424): 5-hydroxytryptamine receptor 6 [K04162]
* 115462562: 5-hydroxytryptamine receptor 7-like [K04163]
* HTR7 (115471134): 5-hydroxytryptamine receptor 7 [K04163]
* MC3R (115476886): melanocortin receptor 3 [K04201]
* MC4R (115460148): melanocortin receptor 4 [K04202]
* 115460254: melanocortin receptor 4-like [K04202]
* OPRD1 (115480404): delta-type opioid receptor [K04213]
* OPRK1 (115460361): kappa-type opioid receptor isoform X1 [K04214]
* OPRM1 (115465098): mu-type opioid receptor [K04215]
* OPRL1 (115476291): nociceptin receptor isoform X1 [K04216]
* TACR1 (115469298): substance-P receptor [K04222]
* TACR2 (115471151): substance-K receptor [K04223]
* TACR3 (115462118): neuromedin-K receptor [K04224]
* 115457449: adenosine receptor A2b-like [K04265]
* ADORA1 (115481670): adenosine receptor A1 [K04265]
* 115457450: adenosine receptor A1-like [K04266]
* ADORA2A (115480615): adenosine receptor A2a [K04266]
* 115476232: adenosine receptor A2b-like [K04267]
* ADORA2B (115482457): adenosine receptor A2b [K04267]
* 115482073: adenosine receptor A3-like [K04268]
* 115459678: P2Y purinoceptor 2-like [K04269]
* 115459679: P2Y purinoceptor 2-like [K04269]
* 115468377: P2Y purinoceptor 2-like [K04269]
* 115468378: P2Y purinoceptor 2-like [K04269]
* 115469636: P2Y purinoceptor 1-like [K04270]
* 115476087: P2Y purinoceptor 1-like [K04270]
* P2RY1 (115479238): P2Y purinoceptor 1 [K04270]
* P2RY6 (115468375): P2Y purinoceptor 6 [K04272]
* P2RY12 (115479017): P2Y purinoceptor 12 [K04298]
* P2RY14 (115479011): P2Y purinoceptor 14 isoform X1 [K04299]
* 115466106: cAMP-dependent protein kinase catalytic subunit alpha-like [K04345; EC 2.7.11.11]
* PRKACB (115471878): cAMP-dependent protein kinase catalytic subunit beta isoform X1 [K04345; EC 2.7.11.11]
* GNG12 (115472598): guanine nucleotide-binding protein G(I)/G(S)/G(O) subunit gamma-12 [K04347]
* GNAO1 (115470493): guanine nucleotide-binding protein G(o) subunit alpha [K04534]
* GNB1 (115456907): guanine nucleotide-binding protein G(I)/G(S)/G(T) subunit beta-1 [K04536]
* 115459126: guanine nucleotide-binding protein G(I)/G(S)/G(T) subunit beta-2 [K04537]
* GNB5 (115459503): guanine nucleotide-binding protein subunit beta-5 [K04539]
* GNG3 (115480374): guanine nucleotide-binding protein G(I)/G(S)/G(O) subunit gamma-3 [K04540]
* GNG5 (115471883): guanine nucleotide-binding protein G(I)/G(S)/G(O) subunit gamma-5 [K04542]
* GNG7 (115480783): guanine nucleotide-binding protein G(I)/G(S)/G(O) subunit gamma-7 [K04543]
* GNG8 (115480303): guanine nucleotide-binding protein G(I)/G(S)/G(O) subunit gamma-8 [K04544]
* GNG10 (115463346): guanine nucleotide-binding protein G(I)/G(S)/G(O) subunit gamma-10 [K04545]
* 115460097: guanine nucleotide-binding protein G(I)/G(S)/G(O) subunit gamma-11 [K04546]
* GNG13 (115476759): guanine nucleotide-binding protein G(I)/G(S)/G(O) subunit gamma-13 [K04547]
* GRM1 (115466646): metabotropic glutamate receptor 1 [K04603]
* GRM5 (115468443): metabotropic glutamate receptor 5 isoform X1 [K04604]
* 115472007: metabotropic glutamate receptor 2-like isoform X1 [K04605]
* 115472500: metabotropic glutamate receptor 2-like [K04605]
* GRM3 (115478805): metabotropic glutamate receptor 3 [K04606]
* GRM4 (115481720): metabotropic glutamate receptor 4 [K04607]
* 115462393: metabotropic glutamate receptor 6-like isoform X1 [K04608]
* GRM7 (115472824): metabotropic glutamate receptor 7 [K04609]
* GRM8 (115479080): metabotropic glutamate receptor 8 [K04610]
* GABBR1 (115466362): gamma-aminobutyric acid type B receptor subunit 1 [K04615]
* GABBR2 (115474175): gamma-aminobutyric acid type B receptor subunit 2 [K04615]
* 115478743: guanine nucleotide-binding protein G(i) subunit alpha-1 [K04630]
* GNAI3 (115482244): guanine nucleotide-binding protein G(i) subunit alpha [K04630]
* GNAS (115475413): guanine nucleotide-binding protein G(s) subunit alpha [K04632]
* GNAL (115476101): guanine nucleotide-binding protein G(olf) subunit alpha [K04633]
* 115463315: guanine nucleotide-binding protein G(q) subunit alpha [K04634]
* 115479534: guanine nucleotide-binding protein subunit alpha-11 [K04635]
* 115460603: nicotinic acetylcholine receptor alpha-3 [K04805]
* CHRNA4 (115475929): nicotinic acetylcholine receptor alpha-4 [K04806]
* 115460639: nicotinic acetylcholine receptor alpha-7 [K04809]
* CHRNB2 (115457816): nicotinic acetylcholine receptor beta-2 [K04813]
* CHRNB4 (115460602): nicotinic acetylcholine receptor beta-4 [K04815]
* 115472560: 5-hydroxytryptamine receptor 3A-like [K04819]
* SLC6A1 (115471891): solute carrier family 6 (neurotransmitter transporter, GABA) member 1 [K05034]
* SLC6A2 (115470783): solute carrier family 6 (neurotransmitter transporter, noradrenalin) member 2 [K05035]
* SLC6A4 (115456547): solute carrier family 6 (neurotransmitter transporter, serotonin) member 4 [K05037]
* 115479935: solute carrier family 6 (neurotransmitter transporter, serotonin) member 4 [K05037]
* SLC6A5 (115467944): solute carrier family 6 (neurotransmitter transporter, glycine) member 5/9 [K05038]
* SLC6A9 (115472795): solute carrier family 6 (neurotransmitter transporter, glycine) member 5/9 [K05038]
* SLC6A11 (115472777): solute carrier family 6 (neurotransmitter transporter, GABA) member 11 [K05044]
* SLC6A13 (115477637): solute carrier family 6 (neurotransmitter transporter, GABA) member 13 [K05046]
* GABRA4 (115461501): gamma-aminobutyric acid receptor subunit alpha [K05175]
* GABRA2 (115462183): gamma-aminobutyric acid receptor subunit alpha [K05175]
* GABRA3 (115474999): gamma-aminobutyric acid receptor subunit alpha [K05175]
* 115476824: gamma-aminobutyric acid receptor subunit alpha [K05175]
* GABRB1 (115461503): gamma-aminobutyric acid receptor subunit beta [K05181]
* GABRB2 (115475858): gamma-aminobutyric acid receptor subunit beta [K05181]
* GABRD (115456545): gamma-aminobutyric acid receptor subunit delta [K05184]
* 115474893: gamma-aminobutyric acid receptor subunit epsilon [K05185]
* GABRG1 (115462637): gamma-aminobutyric acid receptor subunit gamma [K05186]
* GABRG2 (115476823): gamma-aminobutyric acid receptor subunit gamma [K05186]
* 115465237: gamma-aminobutyric acid receptor subunit rho [K05190]
* 115474265: gamma-aminobutyric acid receptor subunit theta [K05192]
* GLRA1 (115476845): glycine receptor alpha-1 [K05193]
* GLRA3 (115462669): glycine receptor alpha-3 [K05195]
* GLRB (115462680): glycine receptor beta [K05196]
* GRIA1 (115475661): glutamate receptor 1 [K05197]
* 115459492: glutamate receptor 2 [K05198]
* GRIA2 (115462679): glutamate receptor 2 [K05198]
* GRIA3 (115474035): glutamate receptor 3 [K05199]
* GRIA4 (115467872): glutamate receptor 4 [K05200]
* GRIK2 (115464830): glutamate receptor, ionotropic kainate 2 [K05202]
* GRIK3 (115481023): glutamate receptor, ionotropic kainate 3 [K05203]
* GRIK4 (115481851): glutamate receptor, ionotropic kainate 4 [K05204]
* GRIK5 (115476609): glutamate receptor, ionotropic kainate 5 [K05205]
* GRIN1 (115472287): glutamate receptor ionotropic, NMDA 1 [K05208]
* GRIN2A (115476711): glutamate receptor ionotropic, NMDA 2A [K05209]
* GRIN2B (115472773): glutamate receptor ionotropic, NMDA 2B [K05210]
* GRIN2C (115472563): glutamate receptor ionotropic, NMDA 2C [K05211]
* GRIN2D (115467358): glutamate receptor ionotropic, NMDA 2D [K05212]
* GRIN3A (115463621): glutamate receptor ionotropic, NMDA 3A [K05213]
* P2RX2 (115480168): P2X purinoceptor 2 [K05216]
* P2RX3 (115460604): P2X purinoceptor 3 [K05217]
* P2RX4 (115480640): P2X purinoceptor 4 [K05218]
* POMC (115465148): proopiomelanocortin [K05228]
* AGRP (115471312): agouti related protein [K05231]
* TAC1 (115460103): tachykinin 1 [K05239]
* SLC1A1 (115463373): solute carrier family 1 (neuronal/epithelial high affinity glutamate transporter), member 1 [K05612]
* SLC1A2 (115467953): solute carrier family 1 (glial high affinity glutamate transporter), member 2 [K05613]
* SLC1A3 (115462112): solute carrier family 1 (glial high affinity glutamate transporter), member 3 [K05614]
* 115480807: solute carrier family 1 (high affinity glutamate/aspartate transporter), member 6 [K05617]
* SLC1A7 (115471982): solute carrier family 1 (glutamate transporter), member 7 [K05618]
* DRD5 (115462160): D(1B) dopamine receptor [K05840]
* 115471161: D(1C) dopamine receptor-like [K05840]
* 115459092: 1-phosphatidylinositol 4,5-bisphosphate phosphodiesterase beta-4-like [K05858; EC 3.1.4.11]
* PLCB1 (115465668): 1-phosphatidylinositol 4,5-bisphosphate phosphodiesterase beta-1 isoform X1 [K05858; EC 3.1.4.11]
* PLCB4 (115465671): 1-phosphatidylinositol 4,5-bisphosphate phosphodiesterase beta-4 [K05858; EC 3.1.4.11]
* PLCB2 (115478003): 1-phosphatidylinositol 4,5-bisphosphate phosphodiesterase beta-2 [K05858; EC 3.1.4.11]
* PLCB3 (115479646): LOW QUALITY PROTEIN: 1-phosphatidylinositol 4,5-bisphosphate phosphodiesterase beta-3 [K05858; EC 3.1.4.11]
* GNB3 (115456938): guanine nucleotide-binding protein G(I)/G(S)/G(T) subunit beta-3 [K07825]
* GNG2 (115477530): guanine nucleotide-binding protein G(I)/G(S)/G(O) subunit gamma-2 [K07826]
* ADCY1 (115472502): adenylate cyclase type 1 [K08041; EC 4.6.1.1]
* ADCY2 (115471653): adenylate cyclase type 2 [K08042; EC 4.6.1.1]
* ADCY3 (115467032): adenylate cyclase type 3 [K08043; EC 4.6.1.1]
* ADCY4 (115458109): adenylate cyclase type 4 [K08044; EC 4.6.1.1]
* 115474547: adenylate cyclase type 5-like [K08045; EC 4.6.1.1]
* 115474650: adenylate cyclase type 5-like [K08045; EC 4.6.1.1]
* ADCY6 (115465941): adenylate cyclase type 6 [K08046; EC 4.6.1.1]
* ADCY7 (115470804): adenylate cyclase type 7 isoform X1 [K08047; EC 4.6.1.1]
* ADCY8 (115480506): adenylate cyclase type 8 [K08048; EC 4.6.1.1]
* ADCY9 (115476156): adenylate cyclase type 9 isoform X1 [K08049; EC 4.6.1.1]
* SLC18A1 (115469383): MFS transporter, DHA1 family, solute carrier family 18 (vesicular amine transporter), member A1/2 [K08155]
* SLC18A2 (115471075): MFS transporter, DHA1 family, solute carrier family 18 (vesicular amine transporter), member A1/2 [K08155]
* P2RY11 (115466079): P2Y purinoceptor 11 [K08387]
* P2RY13 (115479012): P2Y purinoceptor 13 isoform X1 [K08388]
* SLC17A7 (115466583): MFS transporter, ACS family, solute carrier family 17 (sodium-dependent inorganic phosphate cotransporter), member 6/7/8 [K12302]
* SLC17A6 (115467942): MFS transporter, ACS family, solute carrier family 17 (sodium-dependent inorganic phosphate cotransporter), member 6/7/8 [K12302]
* SLC17A8 (115477804): MFS transporter, ACS family, solute carrier family 17 (sodium-dependent inorganic phosphate cotransporter), member 6/7/8 [K12302]
* SLC17A9 (115475891): MFS transporter, ACS family, solute carrier family 17 (sodium-dependent inorganic phosphate cotransporter), member 9 [K12303]
* SLC5A7 (115468046): solute carrier family 5 (high affinity choline transporter), member 7 [K14387]
* 115468457: solute carrier family 5 (high affinity choline transporter), member 7 [K14387]
* SLC18A3 (115471179): MFS transporter, DHA1 family, solute carrier family 18 (vesicular acetylcholine transporter), member A3 [K14636]
* SLC32A1 (115476960): solute carrier family 32 (vesicular inhibitory amino acid transporter) [K15015]
* PDYN (115475695): proenkephalin B (prodynorphin) [K15840]
* PRKCB (115475655): protein kinase C beta type isoform X1 [K19662; EC 2.7.11.13]
* PRKCG (115466532): protein kinase C gamma type [K19663; EC 2.7.11.13]
* OGFRL1 (115467229): opioid growth factor receptor [K27951]
* OGFR (115476424): opioid growth factor receptor [K27951]
